MapMan bin: Cell wall organisation > cutin and suberin > cuticular lipid formation > alkane-forming pathway > CER1-CER3 alkane-forming complex > electron supply module > electron shuttle hemoprotein (Cyt-b5)
Species: Tarenaya hassleriana
Database: MapMan bin assignment (PLAZA 5.0)
Identifier: 21.9.1.7.1.3.2
Parent bin: Cell wall organisation > cutin and suberin > cuticular lipid formation > alkane-forming pathway > CER1-CER3 alkane-forming complex > electron supply module

Genes assigned to this bin (11):
- THA.LOC104799950
- THA.LOC104801045
- THA.LOC104802087
- THA.LOC104802674
- THA.LOC104808516
- THA.LOC104813275
- THA.LOC104816103
- THA.LOC104817389
- THA.LOC104821648
- THA.LOC104822502
- THA.LOC104825161
